Phosphotransferase system (PTS) - Metabacillus elymi
KEGG pathway meku02060
Organism: Metabacillus elymi (Prokaryotes > Bacteria > Bacilli > Metabacillus)
Derived from the reference map by orthology, which does not show that the pathway is active here.
Class: Environmental Information Processing > Membrane transport

The phosphoenolpyruvate (PEP)-dependent phosphotransferase system (PTS) is a major mechanism used by bacteria for uptake of carbohydrates, particularly hexoses, hexitols, and disaccharides, where the source of energy is from PEP. The PTS consists of two general components, enzyme I (EI) and histidine phosphocarrier protein (HPr), and of membrane-bound sugar specific permeases (enzymes II). Each enzyme II (EII) complex consists of one or two hydrophobic integral membrane domains (domains C and D) and two hydrophilic domains (domains A and B). EII complexes may exist as distinct proteins or as a single multidomain protein. The PTS catalyzes the uptake of carbohydrates and their conversion into their respective phosphoesters during transport. There are four successive phosphoryl transfers in the PTS. Initial autophosphorylation of EI, using PEP as a substrate, is followed by transfer of the phosphoryl group from EI to HPr. EIIA catalyzes the self-phosphoryl transfer from HPr after which the phosphoryl group is transferred to histidine or cysteine residues of EIIB. The sugar is transported through the membrane-bound EIIC and is phosphorylated by the appropriate sugar-specific EIIB.

Interactions and regulation (reference wiring, genes placed by orthology):
Key: -> activation, -| inhibition, => induced expression, =| repressed expression, --- binding, -+- dissociation, ..> indirect effect, -/- lost interaction, ... state change.
ptsP -> HUW50_18315 [ptsH] group (HUW50_18315 [ptsH], HUW50_24200 [ptsH], HUW50_25840 [ptsH], HUW50_25960 [ptsH]) (phosphorylation)
HUW50_18315 [ptsH] group -> HUW50_15020 [crr]/HUW50_26040 [crr]; HUW50_13140 [nagE]; the complex of HUW50_15030 [malX] + HUW50_15020 [crr]/HUW50_26040 [crr]; HUW50_15765 [scrA]; HUW50_03750 [bglF]; the complex of treP + HUW50_15020 [crr]/HUW50_26040 [crr]; HUW50_06270 [cmtB]/HUW50_04055 [mtlA]/HUW50_06280 [mtlA]; the complex of HUW50_05655 [ulaA] + HUW50_05660 [ulaB]; HUW50_18310 [ptsG]; HUW50_11465 [manP] (phosphorylation)
HUW50_15020 [crr]/HUW50_26040 [crr] is linked to D-Glucose 6-phosphate (relation type not given)
HUW50_18310 [ptsG] is linked to D-Glucose 6-phosphate (relation type not given)
HUW50_13140 [nagE] is linked to N-Acetyl-D-glucosamine 6-phosphate (relation type not given)
The complex of HUW50_15030 [malX] + HUW50_15020 [crr]/HUW50_26040 [crr] is linked to Maltose 6'-phosphate/D-Glucose 6-phosphate (relation type not given)
HUW50_03750 [bglF] is linked to Arbutin 6-phosphate/Salicin 6-phosphate (relation type not given)
HUW50_15765 [scrA] is linked to Sucrose 6-phosphate (relation type not given)
HUW50_15020 [crr]/HUW50_26040 [crr] is linked to Arbutin 6-phosphate/Salicin 6-phosphate/6-Phospho-beta-D-glucosyl-(1,4)-D-glucose (relation type not given)
HUW50_15020 [crr]/HUW50_26040 [crr] is linked to N-Acetylmuramic acid 6-phosphate (relation type not given)
The complex of treP + HUW50_15020 [crr]/HUW50_26040 [crr] is linked to alpha,alpha'-Trehalose 6-phosphate (relation type not given)
HUW50_11465 [manP] -> D-Mannose 6-phosphate (phosphorylation)
HUW50_06270 [cmtB]/HUW50_04055 [mtlA]/HUW50_06280 [mtlA] is linked to D-Mannitol 1-phosphate (relation type not given)
The complex of HUW50_05655 [ulaA] + HUW50_05660 [ulaB] is linked to L-Ascorbate 6-phosphate (relation type not given)
HUW50_18315 [ptsH] group -> HUW50_18775 [fruA] (phosphorylation)
D-Glucose is linked to HUW50_15020 [crr]/HUW50_26040 [crr] (relation type not given)
pfkB is linked to beta-D-Fructose 1,6-bisphosphate (relation type not given)
N-Acetyl-D-glucosamine is linked to HUW50_13140 [nagE] (relation type not given)
Maltose/D-Glucose is linked to the complex of HUW50_15030 [malX] + HUW50_15020 [crr]/HUW50_26040 [crr] (relation type not given)
D-Glucose/D-Glucoside is linked to HUW50_18310 [ptsG] (relation type not given)
Sucrose is linked to HUW50_15765 [scrA] (relation type not given)
Arbutin/Salicin is linked to HUW50_03750 [bglF] (relation type not given)
Arbutin/Salicin/Cellobiose is linked to HUW50_15020 [crr]/HUW50_26040 [crr] (relation type not given)
alpha,alpha-Trehalose is linked to the complex of treP + HUW50_15020 [crr]/HUW50_26040 [crr] (relation type not given)
N-Acetylmuramate is linked to HUW50_15020 [crr]/HUW50_26040 [crr] (relation type not given)
Mannitol is linked to HUW50_06270 [cmtB]/HUW50_04055 [mtlA]/HUW50_06280 [mtlA] (relation type not given)
D-Mannose -> HUW50_11465 [manP] (phosphorylation)
Ascorbate is linked to the complex of HUW50_05655 [ulaA] + HUW50_05660 [ulaB] (relation type not given)

Genes:
ptsP (HUW50_18320): phosphoenolpyruvate--protein phosphotransferase [K08483; EC 2.7.3.9]
HUW50_18315: phosphocarrier protein HPr [K02784]
HUW50_24200: hypothetical protein [K02784]
HUW50_25840: phosphocarrier protein HPr [K02784]
HUW50_25960: HPr family phosphocarrier protein [K02784]
HUW50_18310: PTS transporter subunit EIIC [K20118; EC 2.7.1.199]
HUW50_15020: PTS glucose transporter subunit IIA [K02777; EC 2.7.1.-]
HUW50_26040: PTS glucose transporter subunit IIA [K02777; EC 2.7.1.-]
HUW50_13140: PTS transporter subunit EIIC [K02804; EC 2.7.1.193]
HUW50_15030: PTS transporter subunit EIIC [K02791; EC 2.7.1.199, 2.7.1.208]
HUW50_20665: PTS transporter subunit EIIC [K20108; EC 2.7.1.208]
HUW50_15765: PTS transporter subunit EIIC [K02810; EC 2.7.1.211]
HUW50_03750: PTS glucose transporter subunit IIA [K02757; EC 2.7.1.-]
treP (HUW50_08615): PTS system trehalose-specific EIIBC component [K02819; EC 2.7.1.201]
HUW50_11465: PTS sugar transporter subunit IIA [K25814; EC 2.7.1.191]
HUW50_06270: PTS sugar transporter subunit IIA [K02798; EC 2.7.1.197]
HUW50_04055: PTS mannitol transporter subunit IICB [K02800; EC 2.7.1.197]
HUW50_06280: PTS mannitol transporter subunit IICB [K02800; EC 2.7.1.197]
HUW50_05660: PTS sugar transporter subunit IIB [K02822; EC 2.7.1.194]
HUW50_05655: PTS sugar transporter subunit IIC [K03475]
HUW50_18775: PTS sugar transporter subunit IIA [K02770; EC 2.7.1.202]
pfkB (HUW50_18770): 1-phosphofructokinase [K00882; EC 2.7.1.56]

Compounds on the reference map, across all species:
Pyruvate; D-Glucose; Ascorbate; Phosphoenolpyruvate; Sucrose; D-Glucose 6-phosphate; D-Fructose; D-Galactose; N-Acetyl-D-glucosamine; D-Mannose; Cellobiose; Maltose; Lactose; D-Mannose 6-phosphate; D-Glucosamine; D-Glucosamine 6-phosphate; D-Fructose 1,6-bisphosphate; N-Acetyl-D-glucosamine 6-phosphate; Mannitol; D-Mannitol 1-phosphate; alpha,alpha'-Trehalose 6-phosphate; Nitrogen; D-Sorbitol; alpha,alpha-Trehalose; D-Fructose 1-phosphate; Sorbitol 6-phosphate; D-Galactose 6-phosphate; N-Acetyl-D-galactosamine; Salicin; Sorbose; Chitobiose; Galactitol; D-Glucoside; D-Galactosamine; N-Acetylmuramate; Sorbose 1-phosphate; Maltose 6'-phosphate; 2-Amino-2-deoxy-D-gluconate; 6-Phospho-beta-D-glucosyl-(1,4)-D-glucose; Lactose 6'-phosphate; Arbutin; Arbutin 6-phosphate; Salicin 6-phosphate; Galactitol 1-phosphate; N-Acetyl-D-galactosamine 6-phosphate; D-Galactosamine 6-phosphate; 2-O-(alpha-D-Mannosyl)-D-glycerate; L-Ascorbate 6-phosphate; Fructoselysine; Fructoselysine 6-phosphate; Sucrose 6-phosphate; N-Acetylmuramic acid 6-phosphate; 2-O-(6-Phospho-alpha-mannosyl)-D-glycerate; D-Glucosaminate-6-phosphate; Glucoselysine; Glucoselysine-6-phosphate; N,N'-Diacetylchitobiose 6'-phosphate

Related pathways:
Fructose and mannose metabolism
